Clusters of the STRING functional association network
Organism: Hyaloperonospora arabidopsidis Emoy2

GARP complex: M4B2I0_HYAAE, M4B6M6_HYAAE, M4BAU0_HYAAE, M4BXV3_HYAAE, M4BZ40_HYAAE
Mixed, incl. RZZ complex, and Dsl1/NZR complex: M4B641_HYAAE, M4BA00_HYAAE, M4BE28_HYAAE, M4BGV3_HYAAE, M4BIS5_HYAAE, M4BJX1_HYAAE, M4BQF6_HYAAE, M4BSV8_HYAAE, M4BTT3_HYAAE, M4C181_HYAAE
Dsl1/NZR complex, and RZZ complex: M4BA00_HYAAE, M4BE28_HYAAE, M4BIS5_HYAAE, M4BJX1_HYAAE, M4BSV8_HYAAE
Mixed, incl. COPI-dependent Golgi-to-ER retrograde traffic, and Regulation of ARF protein signal transduction: M4B1A6_HYAAE, M4B1G8_HYAAE, M4B2G5_HYAAE, M4B3M5_HYAAE, M4B465_HYAAE, M4B6T7_HYAAE, M4B6T8_HYAAE, M4BA23_HYAAE, M4BC34_HYAAE, M4BCT3_HYAAE, M4BD04_HYAAE, M4BDC6_HYAAE, M4BDC7_HYAAE, M4BDM8_HYAAE, M4BEN2_HYAAE, M4BEQ7_HYAAE, M4BG49_HYAAE, M4BGN1_HYAAE, M4BGN5_HYAAE, M4BIA0_HYAAE, M4BIF0_HYAAE, M4BIF1_HYAAE, M4BKW3_HYAAE, M4BL45_HYAAE, M4BL46_HYAAE, M4BLE0_HYAAE, M4BLE1_HYAAE, M4BMV2_HYAAE, M4BRW2_HYAAE, M4BRW5_HYAAE, M4BSF2_HYAAE, M4BTH1_HYAAE, M4BV80_HYAAE, M4BVG5_HYAAE, M4BWB4_HYAAE, M4BX08_HYAAE, M4BXL4_HYAAE, M4C0I6_HYAAE, M4C0J7_HYAAE, M4C2T1_HYAAE, M4C2T2_HYAAE, M4C3A9_HYAAE, M4C3M1_HYAAE, M4C3M2_HYAAE, M4C531_HYAAE, M4C5B9_HYAAE, M4C6E9_HYAAE
COPI-dependent Golgi-to-ER retrograde traffic, and Regulation of ARF protein signal transduction: M4B2G5_HYAAE, M4B3M5_HYAAE, M4B465_HYAAE, M4B6T7_HYAAE, M4B6T8_HYAAE, M4BA23_HYAAE, M4BC34_HYAAE, M4BCT3_HYAAE, M4BD04_HYAAE, M4BDM8_HYAAE, M4BEQ7_HYAAE, M4BG49_HYAAE, M4BGN1_HYAAE, M4BGN5_HYAAE, M4BIF0_HYAAE, M4BIF1_HYAAE, M4BL45_HYAAE, M4BL46_HYAAE, M4BLE0_HYAAE, M4BLE1_HYAAE, M4BMV2_HYAAE, M4BRW2_HYAAE, M4BRW5_HYAAE, M4BTH1_HYAAE, M4BVG5_HYAAE, M4BWB4_HYAAE, M4BX08_HYAAE, M4BXL4_HYAAE, M4C0I6_HYAAE, M4C0J7_HYAAE, M4C2T1_HYAAE, M4C2T2_HYAAE, M4C3A9_HYAAE, M4C3M1_HYAAE, M4C3M2_HYAAE, M4C531_HYAAE, M4C6E9_HYAAE
Mixed, incl. COPI vesicle coat, and Regulation of ARF protein signal transduction: M4B2G5_HYAAE, M4B3M5_HYAAE, M4B465_HYAAE, M4B6T7_HYAAE, M4B6T8_HYAAE, M4BC34_HYAAE, M4BCT3_HYAAE, M4BDM8_HYAAE, M4BEQ7_HYAAE, M4BGN1_HYAAE, M4BIF0_HYAAE, M4BIF1_HYAAE, M4BL45_HYAAE, M4BL46_HYAAE, M4BLE0_HYAAE, M4BLE1_HYAAE, M4BMV2_HYAAE, M4BRW5_HYAAE, M4BTH1_HYAAE, M4BWB4_HYAAE, M4BX08_HYAAE, M4C0I6_HYAAE, M4C2T1_HYAAE, M4C2T2_HYAAE, M4C6E9_HYAAE
COPI vesicle coat, and GOLD domain: M4B2G5_HYAAE, M4B3M5_HYAAE, M4B465_HYAAE, M4B6T7_HYAAE, M4B6T8_HYAAE, M4BC34_HYAAE, M4BCT3_HYAAE, M4BDM8_HYAAE, M4BEQ7_HYAAE, M4BIF1_HYAAE, M4BL46_HYAAE, M4BLE0_HYAAE, M4BLE1_HYAAE, M4BRW5_HYAAE, M4BTH1_HYAAE, M4BX08_HYAAE, M4C0I6_HYAAE
COPI vesicle coat, and emp24/gp25L/p24 family/GOLD: M4B2G5_HYAAE, M4B3M5_HYAAE, M4B465_HYAAE, M4B6T7_HYAAE, M4B6T8_HYAAE, M4BC34_HYAAE, M4BDM8_HYAAE, M4BEQ7_HYAAE, M4BLE0_HYAAE, M4BLE1_HYAAE, M4BX08_HYAAE, M4C0I6_HYAAE
COPI vesicle coat: M4B2G5_HYAAE, M4B3M5_HYAAE, M4B465_HYAAE, M4BC34_HYAAE, M4BDM8_HYAAE, M4BLE0_HYAAE
Regulation of ARF protein signal transduction, and ADP-ribosylation factor family: M4BGN1_HYAAE, M4BIF0_HYAAE, M4BMV2_HYAAE, M4BWB4_HYAAE, M4C6E9_HYAAE
Putative GTP-ase activating proteins for the small GTPase, ARF: M4BD04_HYAAE, M4BVG5_HYAAE, M4BXL4_HYAAE, M4C3A9_HYAAE, M4C531_HYAAE
GPN-loop GTPase, and Methyltransferase Ppm1/Ppm2/Tcmp: M4B1A6_HYAAE, M4BDC6_HYAAE, M4BDC7_HYAAE, M4BEN2_HYAAE, M4BKW3_HYAAE, M4C5B9_HYAAE
RAB geranylgeranylation, and Positive regulation of GTPase activity: M4B1G9_HYAAE, M4B2D2_HYAAE, M4B2D8_HYAAE, M4B423_HYAAE, M4B478_HYAAE, M4B4P3_HYAAE, M4B5K5_HYAAE, M4B6K6_HYAAE, M4B6L1_HYAAE, M4B6Y7_HYAAE, M4B8X5_HYAAE, M4BBS5_HYAAE, M4BE17_HYAAE, M4BEQ9_HYAAE, M4BF77_HYAAE, M4BG94_HYAAE, M4BH38_HYAAE, M4BH69_HYAAE, M4BH70_HYAAE, M4BJQ5_HYAAE, M4BJS7_HYAAE, M4BLQ4_HYAAE, M4BLQ9_HYAAE, M4BM76_HYAAE, M4BML9_HYAAE, M4BNE4_HYAAE, M4BR16_HYAAE, M4BRF6_HYAAE, M4BSA8_HYAAE, M4BT73_HYAAE, M4BTA7_HYAAE, M4BTV6_HYAAE, M4BXH4_HYAAE, M4BY39_HYAAE, M4BY99_HYAAE, M4BYE7_HYAAE, M4BYP0_HYAAE, M4BYP1_HYAAE, M4BZ56_HYAAE, M4C0B9_HYAAE, M4C4N4_HYAAE, M4C507_HYAAE, M4C687_HYAAE
RAB geranylgeranylation, and TBC/RABGAPs: M4B1G9_HYAAE, M4B2D2_HYAAE, M4B2D8_HYAAE, M4B478_HYAAE, M4B5K5_HYAAE, M4B6K6_HYAAE, M4B6L1_HYAAE, M4B6Y7_HYAAE, M4B8X5_HYAAE, M4BE17_HYAAE, M4BEQ9_HYAAE, M4BF77_HYAAE, M4BG94_HYAAE, M4BH38_HYAAE, M4BJQ5_HYAAE, M4BLQ4_HYAAE, M4BLQ9_HYAAE, M4BM76_HYAAE, M4BML9_HYAAE, M4BNE4_HYAAE, M4BR16_HYAAE, M4BRF6_HYAAE, M4BSA8_HYAAE, M4BT73_HYAAE, M4BTA7_HYAAE, M4BXH4_HYAAE, M4BYE7_HYAAE, M4BYP0_HYAAE, M4BYP1_HYAAE, M4BZ56_HYAAE, M4C0B9_HYAAE, M4C4N4_HYAAE, M4C687_HYAAE
RAB geranylgeranylation, and COPI-independent Golgi-to-ER retrograde traffic: M4B2D2_HYAAE, M4B478_HYAAE, M4B5K5_HYAAE, M4B6K6_HYAAE, M4B6Y7_HYAAE, M4B8X5_HYAAE, M4BE17_HYAAE, M4BEQ9_HYAAE, M4BF77_HYAAE, M4BG94_HYAAE, M4BH38_HYAAE, M4BJQ5_HYAAE, M4BLQ9_HYAAE, M4BM76_HYAAE, M4BML9_HYAAE, M4BR16_HYAAE, M4BSA8_HYAAE, M4BXH4_HYAAE, M4BYE7_HYAAE, M4BZ56_HYAAE, M4C0B9_HYAAE, M4C4N4_HYAAE, M4C687_HYAAE
RAB geranylgeranylation, and GDP dissociation inhibitor: M4B5K5_HYAAE, M4B6K6_HYAAE, M4B6Y7_HYAAE, M4B8X5_HYAAE, M4BE17_HYAAE, M4BEQ9_HYAAE, M4BF77_HYAAE, M4BG94_HYAAE, M4BH38_HYAAE, M4BJQ5_HYAAE, M4BM76_HYAAE, M4BR16_HYAAE, M4BSA8_HYAAE, M4BXH4_HYAAE, M4BYE7_HYAAE, M4BZ56_HYAAE, M4C4N4_HYAAE, M4C687_HYAAE
RAB geranylgeranylation: M4B6K6_HYAAE, M4B8X5_HYAAE, M4BE17_HYAAE, M4BG94_HYAAE, M4BH38_HYAAE, M4BJQ5_HYAAE, M4BM76_HYAAE, M4BSA8_HYAAE, M4BYE7_HYAAE, M4BZ56_HYAAE, M4C4N4_HYAAE, M4C687_HYAAE
Rab-protein geranylgeranyltransferase complex, and Rab subfamily of small GTPases: M4BG94_HYAAE, M4BH38_HYAAE, M4BJQ5_HYAAE, M4BM76_HYAAE, M4BZ56_HYAAE, M4C4N4_HYAAE, M4C687_HYAAE
TBC/RABGAPs, and Regulation of cytokinetic process: M4B1G9_HYAAE, M4B2D8_HYAAE, M4B6L1_HYAAE, M4BLQ4_HYAAE, M4BNE4_HYAAE, M4BRF6_HYAAE, M4BT73_HYAAE, M4BTA7_HYAAE, M4BYP0_HYAAE, M4BYP1_HYAAE
TBC/RABGAPs, and Regulation of cytokinetic process: M4B1G9_HYAAE, M4BRF6_HYAAE, M4BT73_HYAAE, M4BTA7_HYAAE, M4BYP1_HYAAE
Mixed, incl. Tubulin-like protein FtsZ/CetZ, and Rab protein signal transduction: M4B423_HYAAE, M4B4P3_HYAAE, M4BBS5_HYAAE, M4BH69_HYAAE, M4BH70_HYAAE, M4BJS7_HYAAE, M4BTV6_HYAAE, M4BY39_HYAAE, M4BY99_HYAAE, M4C507_HYAAE
Rab protein signal transduction, and Tubulin-like protein FtsZ/CetZ: M4B4P3_HYAAE, M4BBS5_HYAAE, M4BTV6_HYAAE, M4BY39_HYAAE, M4C507_HYAAE
TRAPP complex, and Cargo concentration in the ER: M4B1U4_HYAAE, M4B220_HYAAE, M4B221_HYAAE, M4B2G7_HYAAE, M4B591_HYAAE, M4B592_HYAAE, M4B6P5_HYAAE, M4B6P7_HYAAE, M4B6Q2_HYAAE, M4B8G3_HYAAE, M4B8G4_HYAAE, M4B9A4_HYAAE, M4BAF1_HYAAE, M4BAM0_HYAAE, M4BD49_HYAAE, M4BD50_HYAAE, M4BEG3_HYAAE, M4BEG4_HYAAE, M4BIF6_HYAAE, M4BJT5_HYAAE, M4BKN5_HYAAE, M4BN79_HYAAE, M4BR10_HYAAE, M4BR15_HYAAE, M4BRG3_HYAAE, M4BS44_HYAAE, M4BVJ4_HYAAE, M4BWL2_HYAAE, M4BY22_HYAAE, M4BY23_HYAAE, M4BZ85_HYAAE, M4BZH6_HYAAE, M4BZS7_HYAAE, M4C0Z1_HYAAE, M4C2L5_HYAAE, M4C2X0_HYAAE, M4C3K0_HYAAE, M4C4M6_HYAAE, M4C662_HYAAE, M4C6U3_HYAAE
Cargo concentration in the ER, and COPII-coated vesicle budding: M4B1U4_HYAAE, M4B591_HYAAE, M4B592_HYAAE, M4B6P5_HYAAE, M4B6P7_HYAAE, M4BJT5_HYAAE, M4BKN5_HYAAE, M4BN79_HYAAE, M4BR10_HYAAE, M4BRG3_HYAAE, M4BS44_HYAAE, M4BWL2_HYAAE, M4BY22_HYAAE, M4BY23_HYAAE, M4BZ85_HYAAE, M4BZH6_HYAAE, M4C2X0_HYAAE, M4C4M6_HYAAE, M4C662_HYAAE, M4C6U3_HYAAE
COPII vesicle coat, and Sec23-binding domain of Sec16: M4B1U4_HYAAE, M4B591_HYAAE, M4B592_HYAAE, M4B6P5_HYAAE, M4B6P7_HYAAE, M4BKN5_HYAAE, M4BN79_HYAAE, M4BR10_HYAAE, M4BRG3_HYAAE, M4BS44_HYAAE, M4BWL2_HYAAE, M4C2X0_HYAAE, M4C4M6_HYAAE, M4C662_HYAAE, M4C6U3_HYAAE
COPII vesicle coat, and Sec23-binding domain of Sec16: M4B591_HYAAE, M4B6P5_HYAAE, M4B6P7_HYAAE, M4BN79_HYAAE, M4BR10_HYAAE, M4BRG3_HYAAE, M4BS44_HYAAE, M4C2X0_HYAAE, M4C4M6_HYAAE, M4C662_HYAAE
COPII vesicle coat: M4B6P5_HYAAE, M4BN79_HYAAE, M4BR10_HYAAE, M4C2X0_HYAAE, M4C4M6_HYAAE
TRAPP complex, and TRAPP II complex, Trs120: M4B220_HYAAE, M4B221_HYAAE, M4B2G7_HYAAE, M4B6Q2_HYAAE, M4B8G3_HYAAE, M4B8G4_HYAAE, M4B9A4_HYAAE, M4BAF1_HYAAE, M4BAM0_HYAAE, M4BD49_HYAAE, M4BD50_HYAAE, M4BIF6_HYAAE, M4BVJ4_HYAAE, M4BZS7_HYAAE, M4C0Z1_HYAAE, M4C2L5_HYAAE
TRAPP complex: M4B221_HYAAE, M4B2G7_HYAAE, M4B6Q2_HYAAE, M4B8G3_HYAAE, M4B9A4_HYAAE, M4BAF1_HYAAE, M4BIF6_HYAAE, M4BVJ4_HYAAE, M4BZS7_HYAAE, M4C0Z1_HYAAE
Sybindin-like family, and TRAPPII protein complex: M4B6Q2_HYAAE, M4BAF1_HYAAE, M4BVJ4_HYAAE, M4BZS7_HYAAE, M4C0Z1_HYAAE
Mixed, incl. AP-type membrane coat adaptor complex, and Phosphatidylinositol binding: M4B1C1_HYAAE, M4B1E6_HYAAE, M4B2F9_HYAAE, M4B2G0_HYAAE, M4B2R1_HYAAE, M4B2Y6_HYAAE, M4B6W3_HYAAE, M4B7F0_HYAAE, M4B8K3_HYAAE, M4B9Q7_HYAAE, M4B9Q9_HYAAE, M4B9V0_HYAAE, M4BAW1_HYAAE, M4BAW2_HYAAE, M4BBG1_HYAAE, M4BBJ6_HYAAE, M4BD68_HYAAE, M4BDI5_HYAAE, M4BDK4_HYAAE, M4BEU6_HYAAE, M4BEU8_HYAAE, M4BEY7_HYAAE, M4BFH6_HYAAE, M4BFS9_HYAAE, M4BG27_HYAAE, M4BID5_HYAAE, M4BIE3_HYAAE, M4BIV7_HYAAE, M4BJC3_HYAAE, M4BJE9_HYAAE, M4BK39_HYAAE, M4BKA5_HYAAE, M4BM11_HYAAE, M4BNH6_HYAAE, M4BP07_HYAAE, M4BPR4_HYAAE, M4BQ38_HYAAE, M4BT51_HYAAE, M4BUH3_HYAAE, M4BV69_HYAAE, M4BVP7_HYAAE, M4BVP8_HYAAE, M4BW60_HYAAE, M4BW97_HYAAE, M4BWZ8_HYAAE, M4BXB5_HYAAE, M4BYW9_HYAAE, M4BYZ1_HYAAE, M4BYZ2_HYAAE, M4BZ01_HYAAE, M4BZQ6_HYAAE, M4C296_HYAAE, M4C2J5_HYAAE, M4C4I2_HYAAE, M4C503_HYAAE, M4C5W6_HYAAE
Mixed, incl. AP-type membrane coat adaptor complex, and Adaptor protein complex, sigma subunit: M4B1E6_HYAAE, M4B2R1_HYAAE, M4B2Y6_HYAAE, M4B6W3_HYAAE, M4B7F0_HYAAE, M4B8K3_HYAAE, M4B9Q7_HYAAE, M4B9Q9_HYAAE, M4BAW1_HYAAE, M4BAW2_HYAAE, M4BBG1_HYAAE, M4BBJ6_HYAAE, M4BD68_HYAAE, M4BDK4_HYAAE, M4BEU6_HYAAE, M4BEU8_HYAAE, M4BFH6_HYAAE, M4BFS9_HYAAE, M4BID5_HYAAE, M4BIE3_HYAAE, M4BJC3_HYAAE, M4BJE9_HYAAE, M4BK39_HYAAE, M4BKA5_HYAAE, M4BM11_HYAAE, M4BNH6_HYAAE, M4BP07_HYAAE, M4BPR4_HYAAE, M4BQ38_HYAAE, M4BV69_HYAAE, M4BW97_HYAAE, M4BXB5_HYAAE, M4BYZ1_HYAAE, M4BYZ2_HYAAE, M4BZQ6_HYAAE, M4C296_HYAAE, M4C2J5_HYAAE, M4C4I2_HYAAE, M4C5W6_HYAAE
Mixed, incl. AP-type membrane coat adaptor complex, and Adaptor protein complex, sigma subunit: M4B1E6_HYAAE, M4B2R1_HYAAE, M4B2Y6_HYAAE, M4B6W3_HYAAE, M4B7F0_HYAAE, M4B8K3_HYAAE, M4B9Q7_HYAAE, M4B9Q9_HYAAE, M4BAW1_HYAAE, M4BAW2_HYAAE, M4BBG1_HYAAE, M4BBJ6_HYAAE, M4BD68_HYAAE, M4BDK4_HYAAE, M4BEU6_HYAAE, M4BEU8_HYAAE, M4BFH6_HYAAE, M4BFS9_HYAAE, M4BID5_HYAAE, M4BIE3_HYAAE, M4BJE9_HYAAE, M4BK39_HYAAE, M4BKA5_HYAAE, M4BM11_HYAAE, M4BP07_HYAAE, M4BPR4_HYAAE, M4BQ38_HYAAE, M4BV69_HYAAE, M4BYZ1_HYAAE, M4BYZ2_HYAAE, M4BZQ6_HYAAE, M4C296_HYAAE, M4C4I2_HYAAE, M4C5W6_HYAAE
AP-type membrane coat adaptor complex, and Adaptor protein complex, sigma subunit: M4B2Y6_HYAAE, M4B6W3_HYAAE, M4B7F0_HYAAE, M4B8K3_HYAAE, M4B9Q7_HYAAE, M4B9Q9_HYAAE, M4BAW1_HYAAE, M4BAW2_HYAAE, M4BBG1_HYAAE, M4BBJ6_HYAAE, M4BD68_HYAAE, M4BDK4_HYAAE, M4BFH6_HYAAE, M4BID5_HYAAE, M4BIE3_HYAAE, M4BK39_HYAAE, M4BM11_HYAAE, M4BP07_HYAAE, M4BPR4_HYAAE, M4BQ38_HYAAE, M4BYZ1_HYAAE, M4BYZ2_HYAAE, M4C296_HYAAE
AP-type membrane coat adaptor complex, and Adaptor protein complex, sigma subunit: M4B2Y6_HYAAE, M4B7F0_HYAAE, M4B8K3_HYAAE, M4B9Q7_HYAAE, M4B9Q9_HYAAE, M4BAW1_HYAAE, M4BAW2_HYAAE, M4BD68_HYAAE, M4BDK4_HYAAE, M4BFH6_HYAAE, M4BID5_HYAAE, M4BIE3_HYAAE, M4BK39_HYAAE, M4BP07_HYAAE, M4BYZ1_HYAAE, M4BYZ2_HYAAE, M4C296_HYAAE
AP-type membrane coat adaptor complex, and LDL clearance: M4B2Y6_HYAAE, M4B7F0_HYAAE, M4B9Q7_HYAAE, M4BAW2_HYAAE, M4BDK4_HYAAE, M4BFH6_HYAAE, M4BIE3_HYAAE, M4BYZ1_HYAAE, M4BYZ2_HYAAE, M4C296_HYAAE
Clathrin adaptor, appendage, Ig-like subdomain superfamily, and LDL clearance: M4B2Y6_HYAAE, M4B9Q7_HYAAE, M4BAW2_HYAAE, M4BDK4_HYAAE, M4BYZ1_HYAAE
AP-type membrane coat adaptor complex, and LDL clearance: M4B7F0_HYAAE, M4BFH6_HYAAE, M4BIE3_HYAAE, M4BYZ2_HYAAE, M4C296_HYAAE
Mixed, incl. Membrane invagination, and Transcription factor RKD-like: M4B2R1_HYAAE, M4BEU6_HYAAE, M4BEU8_HYAAE, M4BZQ6_HYAAE, M4C4I2_HYAAE, M4C5W6_HYAAE
Retromer complex, and Phosphatidylinositol binding: M4B1C1_HYAAE, M4B2F9_HYAAE, M4B2G0_HYAAE, M4B9V0_HYAAE, M4BDI5_HYAAE, M4BEY7_HYAAE, M4BG27_HYAAE, M4BIV7_HYAAE, M4BT51_HYAAE, M4BUH3_HYAAE, M4BVP7_HYAAE, M4BVP8_HYAAE, M4BW60_HYAAE, M4BYW9_HYAAE, M4BZ01_HYAAE
